D-glycero-D-manno-heptose 7-phosphate biosynthesis in Ruminobacter amylophilus

Class: Carbohydrate biosynthesis. Proteins placed by automatic annotation (unreviewed entries).

Sub-pathway: D-glycero-alpha-D-manno-heptose 7-phosphate and D-glycero-beta-D-manno-heptose 7-phosphate from sedoheptulose 7-phosphate
Step 1 of 1: D-sedoheptulose-7-phosphate isomerase (EC 5.3.1.28). Genes: gmhA (SAMN02910344_00152, A0A662ZFQ9)
  2 D-sedoheptulose 7-phosphate = D-glycero-alpha-D-manno-heptose 7-phosphate + D-glycero-beta-D-manno-heptose 7-phosphate [RHEA:27489]
